MapMan bin: RNA processing > RNA 3'-end processing > mRNA polyadenylation > poly(A) RNA polymerase activity
Species: Oryza sativa Kitaake
Database: MapMan bin assignment (PLAZA 5.0)
Identifier: 16.3.1.1
Parent bin: RNA processing > RNA 3'-end processing > mRNA polyadenylation
Child terms with annotated genes: RNA processing > RNA 3'-end processing > mRNA polyadenylation > poly(A) RNA polymerase activity > poly(A) RNA polymerase (7); RNA processing > RNA 3'-end processing > mRNA polyadenylation > poly(A) RNA polymerase activity > poly(A) RNA polymerase regulatory protein (2)

RNA processing > RNA 3'-end processing > mRNA polyadenylation > poly(A) RNA polymerase activity > poly(A) RNA polymerase (7):
OsKitaake01g294100, OsKitaake02g097000, OsKitaake03g155200, OsKitaake04g241200, OsKitaake06g135000, OsKitaake06g186700, OsKitaake07g280500

RNA processing > RNA 3'-end processing > mRNA polyadenylation > poly(A) RNA polymerase activity > poly(A) RNA polymerase regulatory protein (2):
OsKitaake02g339900, OsKitaake06g082200
